icosapentaenoate biosynthesis III (8-desaturase, mammals) in Oribacterium sp. NK2B42
Subsystem of Oribacterium_sp._NK2B42_[OrispNK2B42_FD]-draft (thh32/MiMiC2), a genome-scale metabolic model of Oribacterium sp. NK2B42. It holds 33 reactions and 1 gene.

- ATP + CoA + Butyrate -> PPi + H+ + AMP + Butyryl-CoA in the cytosol. Butanoate:CoA ligase (AMP-forming) (EC 6.2.1.3), encoded by scaffold00019_19431_17932.
- ATP + CoA + Palmitate -> PPi + H+ + AMP + Palmitoyl-CoA in the cytosol. Palmitate:CoA ligase (AMP-forming) (EC 6.2.1.3), encoded by scaffold00019_19431_17932.
- ATP + CoA + fa1 -> PPi + AMP + fa1coa in the cytosol. FACOAL140(ISO) (EC 6.2.1.3), encoded by scaffold00019_19431_17932.
- ATP + CoA + fa4 -> PPi + AMP + fa4coa in the cytosol. FACOAL150(anteiso) (EC 6.2.1.3), encoded by scaffold00019_19431_17932.
- ATP + CoA + fa3 -> PPi + AMP + fa3coa in the cytosol. FACOAL150(ISO) (EC 6.2.1.3), encoded by scaffold00019_19431_17932.
- ATP + CoA + fa6 -> PPi + AMP + fa6coa in the cytosol. FACOAL160(ISO) (EC 6.2.1.3), encoded by scaffold00019_19431_17932.
- ATP + CoA + fa12 -> PPi + AMP + fa12coa in the cytosol. FACOAL170(anteiso) (EC 6.2.1.3), encoded by scaffold00019_19431_17932.
- ATP + CoA + fa11 -> PPi + AMP + fa11coa in the cytosol. FACOAL170(ISO) (EC 6.2.1.3), encoded by scaffold00019_19431_17932.
- ATP + CoA + Myristic acid -> PPi + H+ + AMP + Myristoyl-CoA in the cytosol. acyl-coenzyme A ligase (EC 6.2.1.3), encoded by scaffold00019_19431_17932.
- ATP [cytosol] + CoA [cytosol] + H+ [extracellular space] + Decanoate [extracellular space] -> PPi [cytosol] + 2 H+ [cytosol] + AMP [cytosol] + Decanoyl-CoA [cytosol]. fatty-acid-CoA ligase (decanoate transport via vectoral Co-A coupling) (EC 6.2.1.3), encoded by scaffold00019_19431_17932.
- ATP [cytosol] + CoA [cytosol] + H+ [extracellular space] + ddca [extracellular space] -> PPi [cytosol] + 2 H+ [cytosol] + AMP [cytosol] + Lauroyl-CoA [cytosol]. fatty-acid-CoA ligase (dodecanoate transport via vectoral Co-A coupling) (EC 6.2.1.3), encoded by scaffold00019_19431_17932.
- ATP [cytosol] + CoA [cytosol] + H+ [extracellular space] + Myristic acid [extracellular space] -> PPi [cytosol] + 2 H+ [cytosol] + AMP [cytosol] + Myristoyl-CoA [cytosol]. fatty-acid-CoA ligase (tetradecanoate transport via vectoral Co-A coupling) (EC 6.2.1.3), encoded by scaffold00019_19431_17932.
- ATP [cytosol] + CoA [cytosol] + H+ [extracellular space] + tetradecenoate [extracellular space] -> PPi [cytosol] + H+ [cytosol] + AMP [cytosol] + Tetradecenoyl-CoA [cytosol]. fatty-acid-CoA ligase (tetradecenoate transport via vectoral Co-A coupling) (EC 6.2.1.3), encoded by scaffold00019_19431_17932.
- ATP [cytosol] + CoA [cytosol] + H+ [extracellular space] + Palmitate [extracellular space] -> PPi [cytosol] + 2 H+ [cytosol] + AMP [cytosol] + Palmitoyl-CoA [cytosol]. fatty-acid-CoA ligase (hexadecanoate transport via vectoral Co-A coupling) (EC 6.2.1.3), encoded by scaffold00019_19431_17932.
- ATP [cytosol] + CoA [cytosol] + H+ [extracellular space] + hexadecenoate [extracellular space] -> PPi [cytosol] + H+ [cytosol] + AMP [cytosol] + Hexadecenoyl-CoA [cytosol]. fatty-acid-CoA ligase (hexadecenoate transport via vectoral Co-A coupling) (EC 6.2.1.3), encoded by scaffold00019_19431_17932.
- ATP [cytosol] + CoA [cytosol] + H+ [extracellular space] + ocdca [extracellular space] -> PPi [cytosol] + 2 H+ [cytosol] + AMP [cytosol] + strcoa [cytosol]. fatty-acid-CoA ligase (octadecanoate transport via vectoral Co-A coupling) (EC 6.2.1.3), encoded by scaffold00019_19431_17932.
- ATP [cytosol] + CoA [cytosol] + H+ [extracellular space] + octadecenoate [extracellular space] -> PPi [cytosol] + H+ [cytosol] + AMP [cytosol] + Octadecenoyl-CoA [cytosol]. fatty-acid-CoA ligase (octadecenoate transport via vectoral Co-A coupling) (EC 6.2.1.3), encoded by scaffold00019_19431_17932.
- ATP [cytosol] + CoA [cytosol] + H+ [extracellular space] + Hexanoate [extracellular space] -> PPi [cytosol] + 2 H+ [cytosol] + AMP [cytosol] + Hexanoyl-CoA [cytosol]. fatty-acid-CoA ligase (hexanoate transport via vectoral Co-A coupling) (EC 6.2.1.3), encoded by scaffold00019_19431_17932.
- ATP [cytosol] + CoA [cytosol] + H+ [extracellular space] + octanoate [extracellular space] -> PPi [cytosol] + 2 H+ [cytosol] + AMP [cytosol] + Octanoyl-CoA [cytosol]. fatty-acid-CoA ligase (octanoate transport via vectoral Co-A coupling) (EC 6.2.1.3), encoded by scaffold00019_19431_17932.
- ATP + CoA + octanoate -> PPi + H+ + AMP + Octanoyl-CoA in the cytosol. octanoyl-CoA ligase (EC 6.2.1.3), encoded by scaffold00019_19431_17932.
- ATP + CoA + octadecynoate -> PPi + AMP + Octadecynoyl-CoA in the cytosol. fatty-acid--CoA ligase (octadecynoate) (EC 6.2.1.3), encoded by scaffold00019_19431_17932.
- ATP + CoA + ocdca -> PPi + H+ + AMP + strcoa in the cytosol. acyl-coenzyme A ligase (EC 6.2.1.3), encoded by scaffold00019_19431_17932.
- ATP + CoA + ddca -> PPi + H+ + AMP + Lauroyl-CoA in the cytosol. acyl-coenzyme A ligase (EC 6.2.1.3), encoded by scaffold00019_19431_17932.
- ATP + CoA + Decanoate -> PPi + H+ + AMP + Decanoyl-CoA in the cytosol. fatty-acid--CoA ligase (decanoate), peroxisomal (EC 6.2.1.3), encoded by scaffold00019_19431_17932.
- ATP + CoA + Fatty acid (Iso-C16:1) <-> PPi + H+ + AMP + Iso-C16:1 CoA in the cytosol. fatty-acid--CoA ligase (Iso-C16:1) (EC 6.2.1.3), encoded by scaffold00019_19431_17932.
- ATP + CoA + Fatty acid (Anteiso-C17:1) <-> PPi + H+ + AMP + Anteiso-C17:1 CoA in the cytosol. fatty-acid--CoA ligase (anteiso-C17:1) (EC 6.2.1.3), encoded by scaffold00019_19431_17932.
- ATP + CoA + Fatty acid (Iso-C17:1) <-> PPi + H+ + AMP + Iso-C17:1 CoA in the cytosol. fatty-acid--CoA ligase (Iso-C17:1) (EC 6.2.1.3), encoded by scaffold00019_19431_17932.
- ATP + CoA + fa1 -> PPi + AMP + Iso-C14:0 CoA in the cytosol. fatty-acid--CoA ligase (Iso-C14:0) (EC 6.2.1.3), encoded by scaffold00019_19431_17932.
- ATP + CoA + fa4 -> PPi + AMP + Anteiso-C15:0 CoA in the cytosol. fatty-acid--CoA ligase (anteiso-C15:0) (EC 6.2.1.3), encoded by scaffold00019_19431_17932.
- ATP + CoA + fa3 -> PPi + AMP + Iso-C15:0 CoA in the cytosol. fatty-acid--CoA ligase (Iso-C15:0) (EC 6.2.1.3), encoded by scaffold00019_19431_17932.
- ATP + CoA + fa6 -> PPi + AMP + Iso-C16:0 CoA in the cytosol. fatty-acid--CoA ligase (Iso-C16:0) (EC 6.2.1.3), encoded by scaffold00019_19431_17932.
- ATP + CoA + fa11 -> PPi + AMP + Iso-C17:0 CoA in the cytosol. fatty-acid--CoA ligase (Iso-C17:0) (EC 6.2.1.3), encoded by scaffold00019_19431_17932.
- ATP + CoA + Oleate -> PPi + H+ + AMP + cis-octadec-9-enoyl-coa in the cytosol. acyl coa transferase (c18:1(c9)) (EC 6.2.1.3), encoded by scaffold00019_19431_17932.